Pathway: Methane metabolism - Rhodoferax koreensis
KEGG pathway rhy00680
Organism: Rhodoferax koreensis (Prokaryotes > Bacteria > Betaproteobacteria > Rhodoferax)
Derived from the reference map by orthology, which does not show that the pathway is active here.
Class: Metabolism > Energy metabolism

Methane is metabolized principally by methanotrophs and methanogens in the global carbon cycle. Methanotrophs consume methane as the only source of carbon, while methanogens produce methane as a metabolic byproduct. Methylotrophs, which are microorganisms that can obtain energy for growth by oxidizing one-carbon compounds, such as methanol and methane, are situated between methanotrophs and methanogens. Methanogens can obtain energy for growth by converting a limited number of substrates to methane under anaerobic conditions. Three types of methanogenic pathways are known: CO2 to methane, methanol to methane, and acetate to methane. Methanogens use 2-mercaptoethanesulfonate (CoM; coenzyme M) as the terminal methyl carrier in methanogenesis and have four enzymes for CoM biosynthesis. Coenzyme B-Coenzyme M heterodisulfide reductase (Hdr), requiring for the final reaction steps of methanogenic pathway, is divided into two types: cytoplasmic HdrABC in most methanogens and membrane-bound HdrED in Methanosarcina species. In methanotrophs and methyltrophs methane is oxidized to form formaldehyde, which is at the diverging point for further oxidation to CO2 for energy source and assimilation for biosynthesis. There are three pathways that convert formaldehyde to C2 or C3 compounds: serine pathway, ribulose monophosphate pathway, and xylulose monophosphate pathway. The first two pathways are found in prokaryotes and the third is found in yeast. As a special case of methylotrophs, various amines can be used as carbon sources in trimethylamine metabolism.

Serine biosynthesis, glycerate-3P => serine (module M00020, complete in this genome):
(1) 3-Phospho-D-glycerate => 3-Phosphonooxypyruvate. 3-Phospho-D-glycerate + NAD+ <=> 3-Phosphonooxypyruvate + NADH + H+ (R01513, EC 1.1.1.95). Catalysed by D-3-phosphoglycerate dehydrogenase / 2-oxoglutarate reductase: RD110_09380, RD110_22630, RD110_00365, RD110_16055, RD110_21315.
(2) 3-Phosphonooxypyruvate => O-Phospho-L-serine. O-Phospho-L-serine + 2-Oxoglutarate <=> 3-Phosphonooxypyruvate + L-Glutamate (R04173, EC 2.6.1.52). Catalysed by phosphoserine aminotransferase: RD110_07825.
(3) O-Phospho-L-serine => L-Serine. O-Phospho-L-serine + H2O <=> L-Serine + Orthophosphate (R00582, EC 3.1.3.3). Catalysed by phosphoserine phosphatase: RD110_11935.

Formaldehyde assimilation, serine pathway (module M00346, partly present):
(1) Glycine => L-Serine. 5,10-Methylenetetrahydrofolate + Glycine + H2O <=> Tetrahydrofolate + L-Serine (R00945, EC 2.1.2.1). Catalysed by glycine hydroxymethyltransferase: glyA (RD110_18945).
(2) L-Serine => Hydroxypyruvate. Reaction R00588. No gene is listed for this step.
(3) Hydroxypyruvate => D-Glycerate. Reaction R01388. No gene is listed for this step.
(4) D-Glycerate => 2-Phospho-D-glycerate. D-Glycerate + ATP <=> 2-Phospho-D-glycerate + ADP (R08572, EC 2.7.1.165). Catalysed by glycerate 2-kinase: RD110_16820.
(5) 2-Phospho-D-glycerate <=> Phosphoenolpyruvate. 2-Phospho-D-glycerate <=> Phosphoenolpyruvate + H2O (R00658, EC 4.2.1.11). Catalysed by enolase 1/2/3: RD110_10610.
(6) Phosphoenolpyruvate => Oxaloacetate. Orthophosphate + Oxaloacetate <=> H2O + Phosphoenolpyruvate + CO2 (R00345, EC 4.1.1.31). Catalysed by phosphoenolpyruvate carboxylase: RD110_06895.
(7) Oxaloacetate => (S)-Malate. (S)-Malate + NAD+ <=> Oxaloacetate + NADH + H+ (R00342, EC 1.1.1.37). Catalysed by malate dehydrogenase: RD110_07205.
(8) (S)-Malate => L-Malyl-CoA. Reaction R01256. No gene is listed for this step.
(9) L-Malyl-CoA => Glyoxylate. Reaction R00473. No gene is listed for this step.
(10) Glyoxylate => Glycine. Reaction R00588. No gene is listed for this step.

Formaldehyde assimilation, xylulose monophosphate pathway (module M00344, partly present):
(1) Formaldehyde => Glycerone. Reaction R01440. No gene is listed for this step.
(2) Glycerone => Glycerone phosphate. Reaction R01011. No gene is listed for this step.
(3) Glycerone phosphate <=> D-Fructose 1,6-bisphosphate. D-Fructose 1,6-bisphosphate <=> Glycerone phosphate + D-Glyceraldehyde 3-phosphate (R01068, EC 4.1.2.13). Catalysed by fructose-bisphosphate aldolase, class II: RD110_26010.
(4) D-Fructose 1,6-bisphosphate => D-Fructose 6-phosphate. D-Fructose 1,6-bisphosphate + H2O <=> D-Fructose 6-phosphate + Orthophosphate (R00762, EC 3.1.3.11). Catalysed by fructose-1,6-bisphosphatase I: RD110_09185.

Further reactions:
- Acetate <=> Acetyl phosphate. ATP + Acetate <=> ADP + Acetyl phosphate (R00315, EC 2.7.2.1). Catalysed by acetate kinase: RD110_22860.
- Acetate <=> Acetyl-CoA. ATP + Acetate + CoA <=> AMP + Diphosphate + Acetyl-CoA (R00235, EC 6.2.1.1). Catalysed by acetyl-CoA synthetase: RD110_11125.
- (2R)-3-Sulfolactate => 3-Sulfopyruvate. (2R)-3-Sulfolactate + NAD+ <=> 3-Sulfopyruvate + NADH + H+ (R07136, EC 1.1.1.37). Catalysed by malate dehydrogenase: RD110_07205.
- D-Fructose 6-phosphate => D-Fructose 1,6-bisphosphate. ATP + D-Fructose 6-phosphate <=> ADP + D-Fructose 1,6-bisphosphate (R00756, EC 2.7.1.11). Catalysed by ATP-dependent phosphofructokinase / diphosphate-dependent phosphofructokinase: RD110_01525.
- L-Serine => 5,10-Methylenetetrahydromethanopterin. L-Serine + 5,6,7,8-Tetrahydromethanopterin <=> 5,10-Methylenetetrahydromethanopterin + Glycine + H2O (R09099, EC 2.1.2.1). Catalysed by glycine hydroxymethyltransferase: glyA.
- 2-Phospho-D-glycerate <=> 3-Phospho-D-glycerate (R01518, EC 5.4.2.11). Catalysed by 2,3-bisphosphoglycerate-dependent phosphoglycerate mutase: gpmA (RD110_08340); 2,3-bisphosphoglycerate-dependent phosphoglycerate mutase: RD110_05410, RD110_20905.
- Pyruvate => Phosphoenolpyruvate. ATP + Pyruvate + H2O <=> AMP + Phosphoenolpyruvate + Orthophosphate (R00199, EC 2.7.9.2). Catalysed by pyruvate, water dikinase: RD110_21100.
- S-(Hydroxymethyl)glutathione => S-Formylglutathione. S-(Hydroxymethyl)glutathione + NAD+ <=> S-Formylglutathione + NADH + H+ (R06983, EC 1.1.1.284). Catalysed by S-(hydroxymethyl)glutathione dehydrogenase / alcohol dehydrogenase: RD110_16350.
- S-Formylglutathione => Formate. S-Formylglutathione + H2O <=> Formate + Glutathione (R00527, EC 3.1.2.12). Catalysed by S-formylglutathione hydrolase: RD110_16355.

Compounds on the reference map, across all species:
CO2; Pyruvate; Acetyl-CoA; Acetate; Oxaloacetate; Glycine; Glyoxylate; Formate; L-Serine; Formaldehyde; Phosphoenolpyruvate; L-Tyrosine; D-Fructose 6-phosphate; Tetrahydrofolate; Glycerone phosphate; D-Glyceraldehyde 3-phosphate; Methanol; 5,10-Methylenetetrahydrofolate; (S)-Malate; Hydroxypyruvate; Glycerone; 3-Phospho-D-glycerate; D-Ribulose 5-phosphate; Methylamine; Acetyl phosphate; D-Xylulose 5-phosphate; CO; D-Glycerate; 2-Oxoadipate; D-Fructose 1,6-bisphosphate; Tyramine; Dimethylamine; Trimethylamine; Sulfoacetaldehyde; 2-Phospho-D-glycerate; Methanofuran; Coenzyme F420; Formylmethanofuran; O-Phospho-L-serine; S-Formylglutathione; N-Methyl-L-glutamate; Reduced coenzyme F420; Trimethylamine N-oxide; 5,6,7,8-Tetrahydromethanopterin; 5-Formyl-5,6,7,8-tetrahydromethanopterin; Methane; 3-Phosphonooxypyruvate; Coenzyme M; 2-(Methylthio)ethanesulfonate; 5,10-Methenyltetrahydromethanopterin; L-Malyl-CoA; 5,10-Methylenetetrahydromethanopterin; 5-Methyl-5,6,7,8-tetrahydromethanopterin; Coenzyme B; 5-Amino-6-(1-D-ribitylamino)uracil; Coenzyme M 7-mercaptoheptanoylthreonine-phosphate heterodisulfide; 3-Sulfopyruvate; D-arabino-Hex-3-ulose 6-phosphate; (2R)-O-Phospho-3-sulfolactate; (2R)-3-Sulfolactate; S-(Hydroxymethyl)glutathione; (R)-(Homo)2-citrate; 2-Oxopimelate; 2-Oxosuberate; 7-Oxoheptanoic acid; 7-Mercaptoheptanoic acid; 7-Mercaptoheptanoylthreonine; (-)-threo-Iso(homo)2-citrate; (R)-(Homo)3-citrate; (-)-threo-Iso(homo)3-citrate; 5-Methyl-H4SPT; Tetrahydrosarcinapterin; Coenzyme F420-3; Coenzyme F420-1; Coenzyme F420-0; 7,8-Didemethyl-8-hydroxy-5-deazariboflavin; (2S)-Lactyl-2-diphospho-5'-guanosine; (2S)-2-Phospholactate; cis-(Homo)2-aconitate; cis-(Homo)3-aconitate; gamma-Glutamyltyramine; (5-Formylfuran-3-yl)methyl phosphate; [5-(Aminomethyl)furan-3-yl]methyl phosphate; [5-(Aminomethyl)furan-3-yl]methyl diphosphate; (4-{4-[2-(gamma-L-Glutamylamino)ethyl]phenoxymethyl}furan-2-yl)methanamine; 5-Amino-5-(4-hydroxybenzyl)-6-(D-ribitylimino)-5,6-dihydrouracil; Dehydro coenzyme F420-0; Enolpyruvoyl-2-diphospho-5'-guanosine

Modules complete in this genome:
- Serine biosynthesis, glycerate-3P => serine (M00020)

Related pathways:
- Glycolysis / Gluconeogenesis; Pentose phosphate pathway; Glycine, serine and threonine metabolism; Lysine biosynthesis; Glyoxylate and dicarboxylate metabolism; Other carbon fixation pathways; Riboflavin metabolism; Folate biosynthesis; Nitrogen metabolism; Sulfur metabolism
